Methylglyoxal degradation in Serratia odorifera DSM 4582

Class: Secondary metabolite metabolism. Proteins placed by automatic annotation (unreviewed entries).

Sub-pathway: (R)-lactate from methylglyoxal
Step 1 of 2: lactoylglutathione lyase (EC 4.4.1.5). Genes: gloA (HMPREF0758_3920, D4E6X0)
  (R)-S-lactoylglutathione = methylglyoxal + glutathione [RHEA:19069]
Step 2 of 2: hydroxyacylglutathione hydrolase (EC 3.1.2.6). Genes: gloB (HMPREF0758_0373, D4DWS3)
  an S-(2-hydroxyacyl)glutathione + H2O = a 2-hydroxy carboxylate + glutathione + H(+) [RHEA:21864]
